One subsystem of EMBL GEMs Stenoxybacter acetivorans DSM 19021, a genome-scale metabolic model of Stenoxybacter acetivorans DSM 19021: 16 reactions and 15 genes.
The model file names no subsystems; reactions are grouped by the subsystem or pathway that their identifiers have in BiGG, VMH, KEGG or MetaCyc, so a group may be only a fragment of its pathway.

reaction | equation | compartment | EC | gene rule | PMID
Alcohol dehydrogenase (ethanol, NADP) | Ethanol + NADP+ <-> Acetaldehyde + H+ + NADPH | cytosol | 1.1.1.1, 1.1.1.184, 1.1.1.2 | WP_037585182.1 | -
Enolase | D-Glycerate 2-phosphate <-> H2O + Phosphoenolpyruvate | cytosol | 4.2.1.11 | WP_037588491.1 | -
Pyruvate kinase | ADP + H+ + Phosphoenolpyruvate -> ATP + Pyruvate | cytosol | 2.7.1.40 | WP_037587223.1 | -
Phosphoenolpyruvate synthase | ATP + H2O + Pyruvate -> AMP + 2 H+ + Phosphoenolpyruvate + Phosphate | cytosol | 2.7.9.2 | WP_037586563.1 or WP_051940427.1 | -
Fructose-bisphosphate aldolase | D-Fructose 1,6-bisphosphate <-> Dihydroxyacetone phosphate + Glyceraldehyde 3-phosphate | cytosol | 4.1.2.13 | WP_037585643.1 | -
Triose-phosphate isomerase | Dihydroxyacetone phosphate <-> Glyceraldehyde 3-phosphate | cytosol | 5.3.1.1 | WP_037588501.1 | -
Glyceraldehyde-3-phosphate dehydrogenase | Glyceraldehyde 3-phosphate + NAD+ + Phosphate <-> 3-Phospho-D-glyceroyl phosphate + H+ + NADH | cytosol | 1.2.1.59 | WP_037588234.1 | -
Phosphoglycerate kinase | 3-Phospho-D-glycerate + ATP <-> 3-Phospho-D-glyceroyl phosphate + ADP | cytosol | 2.7.2.3 | WP_037586501.1 | -
Fructose-bisphosphatase | D-Fructose 1,6-bisphosphate + H2O -> D-Fructose 6-phosphate + Phosphate | cytosol | 3.1.3.11 | WP_037586506.1 or WP_051940237.1 | -
Glucose 6 phosphate isomerase | Beta D glucose 6 phosphate <-> D-Fructose 6-phosphate | cytosol | 5.3.1.9 | - | -
Glucose-6-phosphate isomerase | D-Glucose 6-phosphate <-> D-Fructose 6-phosphate | cytosol | 5.3.1.9 | WP_037585825.1 | -
Hexokinase (D-glucose:ATP) | ATP + D-Glucose -> ADP + D-Glucose 6-phosphate + H+ | cytosol | 2.7.1.2 | - | -
Phosphoglycerate mutase | D-Glycerate 2-phosphate <-> 3-Phospho-D-glycerate | cytosol | 5.4.2.12 | WP_037585626.1 or WP_037587218.1 | -
Glycogen phosphorylase | Glycogen + Phosphate -> D-Glucose 1-phosphate | cytosol | - | - | -
Glucose-1-phosphate adenylyltransferase | ATP + D-Glucose 1-phosphate + H+ -> ADPglucose + Diphosphate | cytosol | 2.7.7.27 | WP_037585294.1 | -
Glycogen synthase (ADPGlc) | ADPglucose -> ADP + Glycogen + H+ | cytosol | 2.4.1.21 | - | -

Genes: WP_037585182.1, WP_037588491.1, WP_037585643.1, WP_037586506.1, WP_051940237.1, WP_037588234.1, WP_037585294.1, WP_037585825.1, WP_037586501.1, WP_037585626.1, WP_037587218.1, WP_037586563.1, WP_051940427.1, WP_037587223.1, WP_037588501.1

Subsystem: Glycolysis / Gluconeogenesis